# Fatty acid biosynthesis - Balaenoptera acutorostrata scammoni (minke whale)
KEGG pathway bacu00061
Organism: Balaenoptera acutorostrata scammoni (minke whale) (Eukaryotes > Animals > Mammals > Artiodactyla)
The steps and any description are KEGG's general ones. This genome's genes are matched to them by orthology.
Class: Metabolism > Lipid metabolism

## Fatty acid biosynthesis, elongation (module M00083, complete in this genome)
1) Acetyl-[acyl-carrier protein] + Malonyl-[acyl-carrier protein] => Acetoacetyl-[acp]. Acetyl-[acyl-carrier protein] + Malonyl-[acyl-carrier protein] <=> Acetoacetyl-[acp] + CO2 + Acyl-carrier protein (R04355, EC 2.3.1.179, 2.3.1.85). Catalysed by fatty acid synthase, animal type: FASN (103017465); 3-oxoacyl-[acyl-carrier-protein] synthase II: OXSM (103002814).
2) Acetoacetyl-[acp] <=> (3R)-3-Hydroxybutanoyl-[acyl-carrier protein]. (3R)-3-Hydroxybutanoyl-[acyl-carrier protein] + NADP+ <=> Acetoacetyl-[acp] + NADPH + H+ (R04533, EC 2.3.1.85, 1.1.1.-). Catalysed by fatty acid synthase, animal type: FASN; carbonyl reductase 4 / 3-oxoacyl-[acyl-carrier protein] reductase beta subunit: CBR4 (103016221).
3) (3R)-3-Hydroxybutanoyl-[acyl-carrier protein] <=> But-2-enoyl-[acyl-carrier protein]. (3R)-3-Hydroxybutanoyl-[acyl-carrier protein] <=> But-2-enoyl-[acyl-carrier protein] + H2O (R04428, EC 2.3.1.85). Catalysed by fatty acid synthase, animal type: FASN.
4) But-2-enoyl-[acyl-carrier protein] <=> Butyryl-[acp]. Butyryl-[acp] + NADP+ <=> But-2-enoyl-[acyl-carrier protein] + NADPH + H+ (R04430, EC 2.3.1.85, 1.3.1.-). Catalysed by fatty acid synthase, animal type: FASN; mitochondrial enoyl-[acyl-carrier protein] reductase / trans-2-enoyl-CoA reductase: MECR (103008492).
5) Butyryl-[acp] + Malonyl-[acyl-carrier protein] => 3-Oxohexanoyl-[acp]. Butyryl-[acp] + Malonyl-[acyl-carrier protein] <=> 3-Oxohexanoyl-[acp] + CO2 + Acyl-carrier protein (R04952, EC 2.3.1.179, 2.3.1.85). Catalysed by fatty acid synthase, animal type: FASN; 3-oxoacyl-[acyl-carrier-protein] synthase II: OXSM.
6) 3-Oxohexanoyl-[acp] <=> (3R)-3-Hydroxyhexanoyl-[acyl-carrier protein]. (3R)-3-Hydroxyhexanoyl-[acyl-carrier protein] + NADP+ <=> 3-Oxohexanoyl-[acp] + NADPH + H+ (R04953, EC 2.3.1.85, 1.1.1.-). Catalysed by fatty acid synthase, animal type: FASN; carbonyl reductase 4 / 3-oxoacyl-[acyl-carrier protein] reductase beta subunit: CBR4.
7) (3R)-3-Hydroxyhexanoyl-[acyl-carrier protein] <=> trans-Hex-2-enoyl-[acp]. (3R)-3-Hydroxyhexanoyl-[acyl-carrier protein] <=> trans-Hex-2-enoyl-[acp] + H2O (R04954, EC 2.3.1.85). Catalysed by fatty acid synthase, animal type: FASN.
8) trans-Hex-2-enoyl-[acp] <=> Hexanoyl-[acp]. Hexanoyl-[acp] + NADP+ <=> trans-Hex-2-enoyl-[acp] + NADPH + H+ (R04956, EC 2.3.1.85, 1.3.1.-). Catalysed by fatty acid synthase, animal type: FASN; mitochondrial enoyl-[acyl-carrier protein] reductase / trans-2-enoyl-CoA reductase: MECR.
9) Hexanoyl-[acp] + Malonyl-[acyl-carrier protein] => 3-Oxooctanoyl-[acp]. Hexanoyl-[acp] + Malonyl-[acyl-carrier protein] <=> 3-Oxooctanoyl-[acp] + CO2 + Acyl-carrier protein (R04957, EC 2.3.1.179, 2.3.1.85). Catalysed by fatty acid synthase, animal type: FASN; 3-oxoacyl-[acyl-carrier-protein] synthase II: OXSM.
10) 3-Oxooctanoyl-[acp] <=> (3R)-3-Hydroxyoctanoyl-[acyl-carrier protein]. (3R)-3-Hydroxyoctanoyl-[acyl-carrier protein] + NADP+ <=> 3-Oxooctanoyl-[acp] + NADPH + H+ (R04536, EC 2.3.1.85, 1.1.1.-). Catalysed by fatty acid synthase, animal type: FASN; carbonyl reductase 4 / 3-oxoacyl-[acyl-carrier protein] reductase beta subunit: CBR4.
11) (3R)-3-Hydroxyoctanoyl-[acyl-carrier protein] <=> trans-Oct-2-enoyl-[acp]. (3R)-3-Hydroxyoctanoyl-[acyl-carrier protein] <=> trans-Oct-2-enoyl-[acp] + H2O (R04537, EC 2.3.1.85). Catalysed by fatty acid synthase, animal type: FASN.
12) trans-Oct-2-enoyl-[acp] <=> Octanoyl-[acp]. Octanoyl-[acp] + NADP+ <=> trans-Oct-2-enoyl-[acp] + NADPH + H+ (R04959, EC 2.3.1.85, 1.3.1.-). Catalysed by fatty acid synthase, animal type: FASN; mitochondrial enoyl-[acyl-carrier protein] reductase / trans-2-enoyl-CoA reductase: MECR.
13) Octanoyl-[acp] + Malonyl-[acyl-carrier protein] => 3-Oxodecanoyl-[acp]. Octanoyl-[acp] + Malonyl-[acyl-carrier protein] <=> 3-Oxodecanoyl-[acp] + CO2 + Acyl-carrier protein (R04960, EC 2.3.1.179, 2.3.1.85). Catalysed by fatty acid synthase, animal type: FASN; 3-oxoacyl-[acyl-carrier-protein] synthase II: OXSM.
14) 3-Oxodecanoyl-[acp] <=> (3R)-3-Hydroxydecanoyl-[acyl-carrier protein]. (3R)-3-Hydroxydecanoyl-[acyl-carrier protein] + NADP+ <=> 3-Oxodecanoyl-[acp] + NADPH (R04534, EC 2.3.1.85, 1.1.1.-). Catalysed by fatty acid synthase, animal type: FASN; carbonyl reductase 4 / 3-oxoacyl-[acyl-carrier protein] reductase beta subunit: CBR4.
15) (3R)-3-Hydroxydecanoyl-[acyl-carrier protein] <=> trans-Dec-2-enoyl-[acp]. (3R)-3-Hydroxydecanoyl-[acyl-carrier protein] <=> trans-Dec-2-enoyl-[acp] + H2O (R04535, EC 2.3.1.85). Catalysed by fatty acid synthase, animal type: FASN.
16) trans-Dec-2-enoyl-[acp] <=> Decanoyl-[acp]. Decanoyl-[acp] + NADP+ <=> trans-Dec-2-enoyl-[acp] + NADPH + H+ (R04962, EC 2.3.1.85, 1.3.1.-). Catalysed by fatty acid synthase, animal type: FASN; mitochondrial enoyl-[acyl-carrier protein] reductase / trans-2-enoyl-CoA reductase: MECR.
17) Decanoyl-[acp] + Malonyl-[acyl-carrier protein] => 3-Oxododecanoyl-[acp]. Decanoyl-[acp] + Malonyl-[acyl-carrier protein] <=> 3-Oxododecanoyl-[acp] + CO2 + Acyl-carrier protein (R04963, EC 2.3.1.179, 2.3.1.85). Catalysed by fatty acid synthase, animal type: FASN; 3-oxoacyl-[acyl-carrier-protein] synthase II: OXSM.
18) 3-Oxododecanoyl-[acp] <=> (3R)-3-Hydroxydodecanoyl-[acyl-carrier protein]. (3R)-3-Hydroxydodecanoyl-[acyl-carrier protein] + NADP+ <=> 3-Oxododecanoyl-[acp] + NADPH + H+ (R04964, EC 2.3.1.85, 1.1.1.-). Catalysed by fatty acid synthase, animal type: FASN; carbonyl reductase 4 / 3-oxoacyl-[acyl-carrier protein] reductase beta subunit: CBR4.
19) (3R)-3-Hydroxydodecanoyl-[acyl-carrier protein] <=> trans-Dodec-2-enoyl-[acp]. (3R)-3-Hydroxydodecanoyl-[acyl-carrier protein] <=> trans-Dodec-2-enoyl-[acp] + H2O (R04965, EC 2.3.1.85). Catalysed by fatty acid synthase, animal type: FASN.
20) trans-Dodec-2-enoyl-[acp] <=> Dodecanoyl-[acyl-carrier protein]. Dodecanoyl-[acyl-carrier protein] + NADP+ <=> trans-Dodec-2-enoyl-[acp] + NADPH + H+ (R04725, EC 2.3.1.85, 1.3.1.-). Catalysed by fatty acid synthase, animal type: FASN; mitochondrial enoyl-[acyl-carrier protein] reductase / trans-2-enoyl-CoA reductase: MECR.
21) Dodecanoyl-[acyl-carrier protein] + Malonyl-[acyl-carrier protein] => 3-Oxotetradecanoyl-[acp]. Dodecanoyl-[acyl-carrier protein] + Malonyl-[acyl-carrier protein] <=> 3-Oxotetradecanoyl-[acp] + CO2 + Acyl-carrier protein (R04726, EC 2.3.1.179, 2.3.1.85). Catalysed by fatty acid synthase, animal type: FASN; 3-oxoacyl-[acyl-carrier-protein] synthase II: OXSM.
22) 3-Oxotetradecanoyl-[acp] <=> (3R)-3-Hydroxytetradecanoyl-[acyl-carrier protein]. (3R)-3-Hydroxytetradecanoyl-[acyl-carrier protein] + NADP+ <=> 3-Oxotetradecanoyl-[acp] + NADPH + H+ (R04566, EC 2.3.1.85, 1.1.1.-). Catalysed by fatty acid synthase, animal type: FASN; carbonyl reductase 4 / 3-oxoacyl-[acyl-carrier protein] reductase beta subunit: CBR4.
23) (3R)-3-Hydroxytetradecanoyl-[acyl-carrier protein] <=> trans-Tetradec-2-enoyl-[acp]. (3R)-3-Hydroxytetradecanoyl-[acyl-carrier protein] <=> trans-Tetradec-2-enoyl-[acp] + H2O (R04568, EC 2.3.1.85). Catalysed by fatty acid synthase, animal type: FASN.
24) trans-Tetradec-2-enoyl-[acp] <=> Tetradecanoyl-[acp]. Tetradecanoyl-[acp] + NADP+ <=> trans-Tetradec-2-enoyl-[acp] + NADPH + H+ (R04967, EC 2.3.1.85, 1.3.1.-). Catalysed by fatty acid synthase, animal type: FASN; mitochondrial enoyl-[acyl-carrier protein] reductase / trans-2-enoyl-CoA reductase: MECR.
25) Tetradecanoyl-[acp] + Malonyl-[acyl-carrier protein] => 3-Oxohexadecanoyl-[acp]. Tetradecanoyl-[acp] + Malonyl-[acyl-carrier protein] <=> 3-Oxohexadecanoyl-[acp] + CO2 + Acyl-carrier protein (R04968, EC 2.3.1.179, 2.3.1.85). Catalysed by fatty acid synthase, animal type: FASN; 3-oxoacyl-[acyl-carrier-protein] synthase II: OXSM.
26) 3-Oxohexadecanoyl-[acp] <=> (3R)-3-Hydroxypalmitoyl-[acyl-carrier protein]. (3R)-3-Hydroxypalmitoyl-[acyl-carrier protein] + NADP+ <=> 3-Oxohexadecanoyl-[acp] + NADPH + H+ (R04543, EC 2.3.1.85, 1.1.1.-). Catalysed by fatty acid synthase, animal type: FASN; carbonyl reductase 4 / 3-oxoacyl-[acyl-carrier protein] reductase beta subunit: CBR4.
27) (3R)-3-Hydroxypalmitoyl-[acyl-carrier protein] <=> trans-Hexadec-2-enoyl-[acp]. (3R)-3-Hydroxypalmitoyl-[acyl-carrier protein] <=> trans-Hexadec-2-enoyl-[acp] + H2O (R04544, EC 2.3.1.85). Catalysed by fatty acid synthase, animal type: FASN.
28) trans-Hexadec-2-enoyl-[acp] <=> Hexadecanoyl-[acp]. Hexadecanoyl-[acp] + NADP+ <=> trans-Hexadec-2-enoyl-[acp] + NADPH + H+ (R04970, EC 2.3.1.85, 1.3.1.-). Catalysed by fatty acid synthase, animal type: FASN; mitochondrial enoyl-[acyl-carrier protein] reductase / trans-2-enoyl-CoA reductase: MECR.

## Fatty acid biosynthesis, initiation (module M00082, complete in this genome)
1) Acetyl-CoA <=> Malonyl-CoA. ATP + Acetyl-CoA + HCO3- <=> ADP + Orthophosphate + Malonyl-CoA (R00742, EC 6.4.1.2). Catalysed by acetyl-CoA carboxylase / biotin carboxylase 2: ACACB (103020229); acetyl-CoA carboxylase / biotin carboxylase 1: ACACA (103008789).
2) Malonyl-CoA => Malonyl-[acyl-carrier protein]. Malonyl-CoA + Acyl-carrier protein <=> CoA + Malonyl-[acyl-carrier protein] (R01626, EC 2.3.1.39, 2.3.1.85). Catalysed by [acyl-carrier-protein] S-malonyltransferase: MCAT (103014602); fatty acid synthase, animal type: FASN.
3) From the substrate of step 1: Acetyl-CoA => Acetyl-[acyl-carrier protein]. Acetyl-CoA + Acyl-carrier protein <=> CoA + Acetyl-[acyl-carrier protein] (R01624, EC 2.3.1.85). Catalysed by fatty acid synthase, animal type: FASN.
4) Acetyl-[acyl-carrier protein] + Malonyl-[acyl-carrier protein] => Acetoacetyl-[acp]. Reaction R04355 (FASN, OXSM), as in step 1 of module M00083.

## Further reactions
  Hexadecanoic acid => Palmitoyl-CoA. ATP + Hexadecanoic acid + CoA <=> AMP + Palmitoyl-CoA + Diphosphate (R01280, EC 6.2.1.3). Catalysed by long-chain-fatty-acid---CoA ligase: ACSL1 (102998238), ACSL6 (103004073), ACSL5 (103008321), ACSL4 (103011356), ACSL3 (103015610); long-chain-fatty-acid---CoA ligase: ACSBG2 (103001051), ACSBG1 (103017901).
  Acyl-[acyl-carrier protein] + Malonyl-[acyl-carrier protein] => 3-Oxoacyl-[acyl-carrier protein]. Acyl-[acyl-carrier protein] + Malonyl-[acyl-carrier protein] <=> 3-Oxoacyl-[acyl-carrier protein] + CO2 + Acyl-carrier protein (R02768, EC 2.3.1.179). Catalysed by 3-oxoacyl-[acyl-carrier-protein] synthase II: OXSM.
  3-Oxoacyl-[acyl-carrier protein] <=> (3R)-3-Hydroxyacyl-[acyl-carrier protein]. (3R)-3-Hydroxyacyl-[acyl-carrier protein] + NADP+ <=> 3-Oxoacyl-[acyl-carrier protein] + NADPH + H+ (R02767, EC 1.1.1.-). Catalysed by carbonyl reductase 4 / 3-oxoacyl-[acyl-carrier protein] reductase beta subunit: CBR4.
  trans-2,3-Dehydroacyl-[acyl-carrier protein] <=> Acyl-[acyl-carrier protein]. Acyl-[acyl-carrier protein] + NADP+ <=> trans-2,3-Dehydroacyl-[acyl-carrier protein] + NADPH + H+ (R01404, EC 1.3.1.-). Catalysed by fatty acid synthase, animal type: FASN; mitochondrial enoyl-[acyl-carrier protein] reductase / trans-2-enoyl-CoA reductase: MECR.
  Hexadecanoyl-[acp] + Malonyl-[acyl-carrier protein] => 3-Oxostearoyl-[acp]. Hexadecanoyl-[acp] + Malonyl-[acyl-carrier protein] <=> 3-Oxostearoyl-[acp] + Acyl-carrier protein + CO2 (R07762, EC 2.3.1.179). Catalysed by 3-oxoacyl-[acyl-carrier-protein] synthase II: OXSM.
  Octanoyl-[acp] => Octanoic acid. Octanoyl-[acp] + H2O <=> Acyl-carrier protein + Octanoic acid (R08157, EC 3.1.2.21). Catalysed by medium-chain acyl-[acyl-carrier-protein] hydrolase: OLAH (103001653).
  Decanoyl-[acp] => Decanoic acid. Decanoyl-[acp] + H2O <=> Acyl-carrier protein + Decanoic acid (R08158, EC 3.1.2.21). Catalysed by medium-chain acyl-[acyl-carrier-protein] hydrolase: OLAH.
  Dodecanoyl-[acyl-carrier protein] => Dodecanoic acid. Dodecanoyl-[acyl-carrier protein] + H2O <=> Acyl-carrier protein + Dodecanoic acid (R04014, EC 3.1.2.21). Catalysed by medium-chain acyl-[acyl-carrier-protein] hydrolase: OLAH.
  Tetradecanoyl-[acp] => Tetradecanoic acid. Tetradecanoyl-[acp] + H2O <=> Acyl-carrier protein + Tetradecanoic acid (R08159, EC 3.1.2.14). Catalysed by fatty acid synthase, animal type: FASN.
  Hexadecanoyl-[acp] => Hexadecanoic acid. Hexadecanoyl-[acp] + H2O <=> Acyl-carrier protein + Hexadecanoic acid (R01706, EC 2.3.1.85). Catalysed by fatty acid synthase, animal type: FASN.
  Malonyl-CoA + Acetyl-CoA => Long-chain fatty acid. Acetyl-CoA + n Malonyl-CoA + 2n NADPH + 2n H+ <=> Long-chain fatty acid + n CO2 + 2n NADP+ + (n+1) CoA + n H2O (R05188, EC 2.3.1.85). Catalysed by fatty acid synthase, animal type: FASN.
  Long-chain fatty acid => Long-chain acyl-CoA. ATP + Long-chain fatty acid + CoA <=> AMP + Diphosphate + Long-chain acyl-CoA (R00390, EC 6.2.1.3). Catalysed by long-chain-fatty-acid---CoA ligase: ACSL1, ACSL6, ACSL5, ACSL4, ACSL3; long-chain-fatty-acid---CoA ligase: ACSBG2, ACSBG1.
  Malonate => Malonyl-CoA. ATP + Malonate + CoA <=> AMP + Diphosphate + Malonyl-CoA (R12300, EC 6.2.1.76, 6.2.1.-). Catalysed by malonyl-CoA/methylmalonyl-CoA synthetase: ACSF3 (103006350).
  Long-chain acyl-[acyl-carrier protein] => Long-chain fatty acid. Long-chain acyl-[acyl-carrier protein] + H2O <=> Acyl-carrier protein + Long-chain fatty acid (R12329, EC 3.1.2.21). Catalysed by medium-chain acyl-[acyl-carrier-protein] hydrolase: OLAH.

## Other genes on the map
  HSD17B8 (103006419): hydroxysteroid 17-beta dehydrogenase 8 [K13370; EC 1.1.1.62, 1.1.1.239]

## Modules complete in this genome
  beta-Oxidation, acyl-CoA synthesis (M00086)
  Fatty acid biosynthesis, initiation (M00082)
  Fatty acid biosynthesis, elongation (M00083)
